Organism: Parageobacillus thermantarcticus. Proteins placed by automatic annotation (unreviewed entries).

Sub-pathway: L-seryl-tRNA(Sec) from L-serine and tRNA(Sec)
Step 1 of 1: serine--tRNA ligase (EC 6.1.1.11). Genes: serS (SAMN05192569_10548, A0A1I0TSK5)
  tRNA(Ser) + L-serine + ATP = L-seryl-tRNA(Ser) + AMP + diphosphate + H(+) [RHEA:12292]
  tRNA(Sec) + L-serine + ATP = L-seryl-tRNA(Sec) + AMP + diphosphate + H(+) [RHEA:42580]

Pathway: selenocysteinyl-tRNA(Sec) biosynthesis (aminoacyl-trna biosynthesis) in Parageobacillus thermantarcticus.
